Isopentenyl diphosphate biosynthesis via DXP pathway in Pseudomonas rhizosphaerae

Class: Isoprenoid biosynthesis. Proteins placed by automatic annotation (unreviewed entries).

Sub-pathway: isopentenyl diphosphate from 1-deoxy-D-xylulose 5-phosphate
Step 1 of 6: 1-deoxy-D-xylulose-5-phosphate reductoisomerase (EC 1.1.1.267). Genes: dxr (LT40_00440, A0A089YNQ2)
  2-C-methyl-D-erythritol 4-phosphate + NADP(+) = 1-deoxy-D-xylulose 5-phosphate + NADPH + H(+) [RHEA:13717]
Step 2 of 6: 2-C-methyl-D-erythritol 4-phosphate cytidylyltransferase (EC 2.7.7.60). Genes: ispD (LT40_00520, A0A089YHW9)
  2-C-methyl-D-erythritol 4-phosphate + CTP + H(+) = 4-CDP-2-C-methyl-D-erythritol + diphosphate [RHEA:13429]
Step 3 of 6: 4-(cytidine 5'-diphospho)-2-C-methyl-D-erythritol kinase (EC 2.7.1.148). Genes: ispE (LT40_20140, A0A089YYN6)
  4-CDP-2-C-methyl-D-erythritol + ATP = 4-CDP-2-C-methyl-D-erythritol 2-phosphate + ADP + H(+) [RHEA:18437]
Step 4 of 6: 2-C-methyl-D-erythritol 2,4-cyclodiphosphate synthase (EC 4.6.1.12). Genes: ispF (LT40_00540, A0A089YNR6)
  4-CDP-2-C-methyl-D-erythritol 2-phosphate = 2-C-methyl-D-erythritol 2,4-cyclic diphosphate + CMP [RHEA:23864]
Step 5 of 6: (E)-4-hydroxy-3-methylbut-2-enyl-diphosphate synthase (flavodoxin) (EC 1.17.7.3). Genes: ispG (LT40_03585, A0A089YQ77)
  (2E)-4-hydroxy-3-methylbut-2-enyl diphosphate + oxidized [flavodoxin] + H2O + 2 H(+) = 2-C-methyl-D-erythritol 2,4-cyclic diphosphate + reduced [flavodoxin] [RHEA:43604]
Step 6 of 6: 4-hydroxy-3-methylbut-2-enyl diphosphate reductase (EC 1.17.7.4). Genes: ispH (LT40_19785, A0A089YYI4)
  isopentenyl diphosphate + 2 oxidized [2Fe-2S]-[ferredoxin] + H2O = (2E)-4-hydroxy-3-methylbut-2-enyl diphosphate + 2 reduced [2Fe-2S]-[ferredoxin] + 2 H(+) [RHEA:24488]
  dimethylallyl diphosphate + 2 oxidized [2Fe-2S]-[ferredoxin] + H2O = (2E)-4-hydroxy-3-methylbut-2-enyl diphosphate + 2 reduced [2Fe-2S]-[ferredoxin] + 2 H(+) [RHEA:24825]
